L-proline biosynthesis in Cryptococcus floricola

Class: Amino-acid biosynthesis. Proteins placed by automatic annotation (unreviewed entries).

Sub-pathway: L-glutamate 5-semialdehyde from L-glutamate
Step 2 of 2: glutamate-5-semialdehyde dehydrogenase (EC 1.2.1.41). Genes: B9479_004227 (A0A5D3AXP4)
  L-glutamate 5-semialdehyde + phosphate + NADP(+) = L-glutamyl 5-phosphate + NADPH + H(+) [RHEA:19541]

Sub-pathway: L-glutamate 5-semialdehyde from L-ornithine
Step 1 of 1: ornithine aminotransferase (EC 2.6.1.13). Genes: B9479_000540 (A0A5D3B7B2)
  a 2-oxocarboxylate + L-ornithine = L-glutamate 5-semialdehyde + an L-alpha-amino acid [RHEA:13877]

Sub-pathway: L-proline from L-glutamate 5-semialdehyde
Step 1 of 1: pyrroline-5-carboxylate reductase (EC 1.5.1.2). Genes: B9479_001542 (A0A5D3B3Y5)
  L-proline + NADP(+) = (S)-1-pyrroline-5-carboxylate + NADPH + 2 H(+) [RHEA:14109]
